UMP biosynthesis via de novo pathway in Paramylibacter kogurei

Class: Pyrimidine metabolism. Proteins placed by automatic annotation (unreviewed entries).

Sub-pathway: (S)-dihydroorotate from bicarbonate
Step 1 of 3: carbamoyl-phosphate synthase (glutamine-hydrolyzing) (EC 6.3.5.5); glutaminase (EC 3.5.1.2). Genes: carA (BFP76_04825, A0A2G5K4S3)
  hydrogencarbonate + L-glutamine + 2 ATP + H2O = carbamoyl phosphate + L-glutamate + 2 ADP + phosphate + 2 H(+) [RHEA:18633]
  L-glutamine + H2O = L-glutamate + NH4(+) [RHEA:15889]
Step 1 of 3: carbamoyl-phosphate synthase (glutamine-hydrolyzing) (EC 6.3.5.5); carbamoyl-phosphate synthase (ammonia) (EC 6.3.4.16). Genes: carB (BFP76_02650, A0A2G5K3Q3)
  hydrogencarbonate + L-glutamine + 2 ATP + H2O = carbamoyl phosphate + L-glutamate + 2 ADP + phosphate + 2 H(+) [RHEA:18633]
  hydrogencarbonate + NH4(+) + 2 ATP = carbamoyl phosphate + 2 ADP + phosphate + 2 H(+) [RHEA:18029]
Step 2 of 3: aspartate carbamoyltransferase (EC 2.1.3.2). Genes: pyrB (BFP76_14365, A0A2G5K9C0)
  carbamoyl phosphate + L-aspartate = N-carbamoyl-L-aspartate + phosphate + H(+) [RHEA:20013]
Step 3 of 3: dihydroorotase (EC 3.5.2.3). Genes: pyrC (BFP76_03985, A0A2G5K679)
  (S)-dihydroorotate + H2O = N-carbamoyl-L-aspartate + H(+) [RHEA:24296]

Sub-pathway: orotate from (S)-dihydroorotate (quinone route)
Step 1 of 1: dihydroorotate dehydrogenase (quinone) (EC 1.3.5.2). Genes: BFP76_12935 (A0A2G5K8P2)
  (S)-dihydroorotate + a quinone = orotate + a quinol [RHEA:30187]

Sub-pathway: UMP from orotate
Step 1 of 2: orotate phosphoribosyltransferase (EC 2.4.2.10). Genes: pyrE (BFP76_13165, A0A2G5K9F9)
  orotidine 5'-phosphate + diphosphate = orotate + 5-phospho-alpha-D-ribose 1-diphosphate [RHEA:10380]
Step 2 of 2: orotidine-5'-phosphate decarboxylase (EC 4.1.1.23). Genes: pyrF (BFP76_09775, A0A2G5K282)
  orotidine 5'-phosphate + H(+) = UMP + CO2 [RHEA:11596]
